Organism: Pseudolactococcus laudensis. Proteins placed by automatic annotation (unreviewed entries).

Sub-pathway: D-glyceraldehyde 3-phosphate and glycerone phosphate from D-tagatose 6-phosphate
Step 1 of 2: tagatose-6-phosphate kinase (EC 2.7.1.144). Genes: pfkB (HZR21_00320, A0A7V8MZ26), HZR21_08290 (A0A7V8N1Z8), lacC (HZR21_10305, A0A7V8N2J8)
  D-tagatofuranose 6-phosphate + ATP = D-tagatofuranose 1,6-bisphosphate + ADP + H(+) [RHEA:12420]
Step 2 of 2: tagatose-bisphosphate aldolase (EC 4.1.2.40). Genes: lacD (HZR21_10310, A0A7V8SKJ8)
  D-tagatofuranose 1,6-bisphosphate = D-glyceraldehyde 3-phosphate + dihydroxyacetone phosphate [RHEA:22948]

Pathway: D-tagatose 6-phosphate degradation (carbohydrate metabolism) in Pseudolactococcus laudensis.
